Path2Models BMID000000142552: Synthesis and degradation of ketone bodies
Organism: Verticillium albo-atrum (strain VaMs.102 / ATCC MYA-4576 / FGSC 10136)
4 reactions and 6 genes.
The model assigns no subsystems; reactions are grouped by the KEGG pathway of their KEGG reaction, so a group may be only a fragment of its pathway. Arrows are two-way because the pipeline did not curate directions.

1. succinyl-CoA:acetoacetate CoA-transferase, EC 2.8.3.5
   acetoacetate + succinyl-CoA(5-) <-> acetoacetyl-CoA(4-) + succinate(2-)  (intracellular)
   Genes: VDBG_08483 or VDBG_09633

2. Acetyl-CoA:acetyl-CoA C-acetyltransferase, EC 2.3.1.16, 2.3.1.9
   CoA + acetoacetyl-CoA(4-) <-> 2 acetyl-CoA(4-)  (intracellular)
   Genes: VDBG_03737 or VDBG_04354

3. acetyl-CoA:acetoacetyl-CoA C-acetyltransferase (thioester-hydrolysing, carboxymethyl-forming), EC 2.3.3.10, 4.1.3.5
   H(+) + CoA + (3S)-3-hydroxy-3-methylglutaryl-CoA(5-) <-> acetoacetyl-CoA(4-) + H2O + acetyl-CoA(4-)  (intracellular)
   Genes: VDBG_08198

4. (S)-3-hydroxy-3-methylglutaryl-CoA acetoacetate-lyase (acetyl-CoA-forming), EC 4.1.3.4
   acetoacetate + acetyl-CoA(4-) <-> (3S)-3-hydroxy-3-methylglutaryl-CoA(5-)  (intracellular)
   Genes: VDBG_01564

Genes: VDBG_03737, VDBG_04354, VDBG_08198, VDBG_01564, VDBG_08483, VDBG_09633